# cell > cycle;cell > division;signalling > MAP kinases;protein > postranslational modification;RNA > regulation of transcription > unclassified

Organism: Chlamydomonas reinhardtii
Source: MapMan bin assignment (MapMan 3, JGI v5.5)

Genes assigned to this bin (1):
- CHLRE_17g723300v5 (uncharacterized protein)

Parent bin: cell > cycle;cell > division;signalling > MAP kinases;protein > postranslational modification;RNA > regulation of transcription
